Protoheme biosynthesis in Haloplanus salinus

Class: Porphyrin-containing compound metabolism. Proteins placed by automatic annotation (unreviewed entries).

Sub-pathway: protoheme from protoporphyrin-IX
Step 1 of 1: protoporphyrin ferrochelatase (EC 4.98.1.1). Genes: hemH (DU504_06340, A0A368N9M6)
  heme b + 2 H(+) = protoporphyrin IX + Fe(2+) [RHEA:22584]
